epinephrine signaling pathway via adrenergic receptor beta
Chlorocebus sabaeus, Rat Genome Database Pathway Ontology annotations

Epinephrine acts as a hormone and a neurotransmitter. It promotes various actions by signaling via various adrenergic receptors, G-protein coupled receptor type. The beta receptors couple to the Galphas subunit. Beta 2 receptor may also couple to Galphai.

Identifier: PW:0000794
Parent terms: is a epinephrine signaling pathway
Evidence codes: ISO sequence orthology

Genes annotated directly (8):
- GNAS (GNAS complex locus): ISO PMID:19110970
- ADRB2 (adrenoceptor beta 2): ISO PMID:19110970
- GRK5 (G protein-coupled receptor kinase 5): ISO PMID:19110970
- ARRB2 (arrestin beta 2): ISO PMID:18268361
- GRK2 (G protein-coupled receptor kinase 2): ISO PMID:19110970
- SNX13 (sorting nexin 13): ISO PMID:17173929
- ADRB1 (adrenoceptor beta 1): ISO PMID:19110970
- ARRB1 (arrestin beta 1): ISO PMID:18268361
